EMBL GEMs Deferribacter desulfuricans SSM1: Riboflavin metabolism
Organism: Deferribacter desulfuricans SSM1
3 reactions and 2 genes.
The model file names no subsystems; reactions are grouped by the subsystem or pathway that their identifiers have in BiGG, VMH, KEGG or MetaCyc, so a group may be only a fragment of its pathway.

1. ACP1 FMN, EC 3.1.3.2
   FMN + H2O -> Phosphate + Riboflavin  (cytosol)
   Genes: WP_013007981.1

2. GTP cyclohydrolase II
   GTP + 3 H2O -> Formate + 2 H+ + Diphosphate + 2 5 Diamino 6 hydroxy 4 5 phosphoribosylamino pyrimidine  (cytosol)

3. Diaminohydroxyphosphoribosylaminopyrimidine deaminase
   H+ + H2O + 2 5 Diamino 6 hydroxy 4 5 phosphoribosylamino pyrimidine -> 5-Amino-6-(5'-phosphoribosylamino)uracil + Ammonium  (cytosol)
   Genes: WP_013007812.1

Genes: WP_013007981.1, WP_013007812.1